beta-Lactam resistance - Fervidobacterium ngatamarikiense
KEGG pathway fng01501
Organism: Fervidobacterium ngatamarikiense (Prokaryotes > Bacteria > Thermotogota > Fervidobacterium)
Projected from a reference pathway through KEGG orthologs, so not all of it need apply to this organism.
Only part of this genome's gene assignments is listed here.
Class: Human Diseases > Drug resistance: antimicrobial

[Genes]
* JM64_08045: hypothetical protein [K01207; EC 3.2.1.52]
